L-tryptophan biosynthesis in Muriicola soli

Class: Amino-acid biosynthesis. Proteins placed by automatic annotation (unreviewed entries).

Sub-pathway: L-tryptophan from chorismate
Step 2 of 5: anthranilate phosphoribosyltransferase (EC 2.4.2.18). Genes: trpD (EQY75_02595, A0A411E759)
  N-(5-phospho-beta-D-ribosyl)anthranilate + diphosphate = 5-phospho-alpha-D-ribose 1-diphosphate + anthranilate [RHEA:11768]
Step 3 of 5: phosphoribosylanthranilate isomerase (EC 5.3.1.24). Genes: trpF (EQY75_02585, A0A411E7N6)
  N-(5-phospho-beta-D-ribosyl)anthranilate = 1-(2-carboxyphenylamino)-1-deoxy-D-ribulose 5-phosphate [RHEA:21540]
Step 4 of 5: indole-3-glycerol-phosphate synthase (EC 4.1.1.48). Genes: trpC (EQY75_02590, A0A411E7N2)
  1-(2-carboxyphenylamino)-1-deoxy-D-ribulose 5-phosphate + H(+) = (1S,2R)-1-C-(indol-3-yl)glycerol 3-phosphate + CO2 + H2O [RHEA:23476]
Step 5 of 5: tryptophan synthase (EC 4.2.1.20). Genes: trpA (EQY75_02575, A0A411E755), trpB (EQY75_02580, A0A411E797)
  (1S,2R)-1-C-(indol-3-yl)glycerol 3-phosphate + L-serine = D-glyceraldehyde 3-phosphate + L-tryptophan + H2O [RHEA:10532]
